A KEGG organism pathway
Organism: Paraburkholderia ginsengisoli (Prokaryotes > Bacteria > Betaproteobacteria > Paraburkholderia)
The steps and any description are KEGG's general ones. This genome's genes are matched to them by orthology.

Reactions
- Anthranilate => Anthraniloyl-CoA. ATP + Anthranilate + CoA <=> AMP + Diphosphate + Anthraniloyl-CoA (R00982, EC 6.2.1.32). Catalysed by 2-aminobenzoate-CoA ligase: I6I06_27445.
- Anthraniloyl-CoA => 2-Amino-5-oxocyclohex-1-enecarbonyl-CoA. Anthraniloyl-CoA + Oxygen + 2 NADH + 2 H+ <=> 2-Amino-5-oxocyclohex-1-enecarbonyl-CoA + H2O + 2 NAD+ (R03998, EC 1.14.13.40). Catalysed by anthraniloyl-CoA monooxygenase: I6I06_27410.
- Anthraniloyl-CoA => 2-Amino-5-oxocyclohex-1-enecarbonyl-CoA. Anthraniloyl-CoA + Oxygen + 2 NADPH + 2 H+ <=> 2-Amino-5-oxocyclohex-1-enecarbonyl-CoA + H2O + 2 NADP+ (R03999, EC 1.14.13.40). Catalysed by anthraniloyl-CoA monooxygenase: I6I06_27410.
- Benzoyl phosphate => Benzoate. Benzoyl phosphate + H2O <=> Benzoate + Orthophosphate (R01421, EC 3.6.1.7). Catalysed by acylphosphatase: I6I06_12590, I6I06_27970.
- Benzoate => Benzoyl-CoA. ATP + Benzoate + CoA <=> AMP + Diphosphate + Benzoyl-CoA (R01422, EC 6.2.1.25). Catalysed by benzoate-CoA ligase: I6I06_01075.
- 4-Hydroxy-3-methoxy-benzaldehyde => Vanillate. 4-Hydroxy-3-methoxy-benzaldehyde + NAD+ + H2O <=> Vanillate + NADH + H+ (R05699, EC 1.2.1.67). Catalysed by vanillin dehydrogenase: I6I06_26895.
- Phenol => 4-Hydroxybenzoate. 4-Hydroxybenzoate <=> Phenol + CO2 (R01238, EC 4.1.1.61). Catalysed by flavin prenyltransferase: I6I06_13785.
- Crotonoyl-CoA => (S)-3-Hydroxybutanoyl-CoA. (S)-3-Hydroxybutanoyl-CoA <=> Crotonoyl-CoA + H2O (R03026, EC 4.2.1.17). Catalysed by enoyl-CoA hydratase: I6I06_13975.
- Benzonitrile => Benzamide. Benzonitrile + H2O <=> Benzamide (R05596, EC 4.2.1.84). Catalysed by nitrile hydratase subunit alpha: nthA (I6I06_19000); nitrile hydratase subunit beta: nthB (I6I06_19005).
- Benzamide => Benzoate. Benzamide + H2O <=> Benzoate + Ammonia (R05590, EC 3.5.1.4). Catalysed by amidase: I6I06_03800, I6I06_10735, I6I06_19115.
- Links 4-Nitrobenzoate and 4-Hydroxylaminobenzoate. 4-Nitrobenzoate + 2 NADPH + 2 H+ <=> 4-Hydroxylaminobenzoate + 2 NADP+ + H2O (R13557, EC 1.7.1.-). Catalysed by 4-nitrobenzoate reductase: I6I06_27635.

Compounds on the reference map, across all species
Catechol; Anthranilate; Phenol; 4-Hydroxybenzoate; Benzoate; 2,3-Dihydroxybenzoate; 3,4-Dihydroxybenzoate; Benzaldehyde; Aniline; p-Benzoquinone; Benzoyl-CoA; Hydroquinone; 4-Aminobenzoate; 3-Hydroxyanthranilate; 4-Hydroxybenzaldehyde; 4-Hydroxy-3-methoxy-benzaldehyde; 4-Nitrophenol; Crotonoyl-CoA; 1,2,3-Trihydroxybenzene; (S)-3-Hydroxybutanoyl-CoA; Gallate; o-Methoxyphenol; (R)-Mandelate; (S)-Mandelate; 2-Aminophenol; alpha-Oxo-benzeneacetic acid; Phloroglucinol; 2-Maleylacetate; 4-Nitrocatechol; Anthraniloyl-CoA; 4-Hydroxyaniline; Hydroxylaminobenzene; Phenolic phosphate; Benzene-1,2,4-triol; 4-Hydroxybenzoyl-CoA; (S)-4-Hydroxymandelate; 4-Nitrophenyl phosphate; 4-Hydroxyphenylglyoxylate; 2-Pyrone-4,6-dicarboxylate; 2-Aminomuconate semialdehyde; (1E)-4-Oxobut-1-ene-1,2,4-tricarboxylate; 4-Carboxy-2-hydroxymuconate semialdehyde; 2-Amino-5-oxocyclohex-1-enecarbonyl-CoA; 3-O-Methylgallate; Benzoyl phosphate; Vanillyl alcohol; 4-Aminobenzenesulfonate; Terephthalate; Parathion; Aminoparathion; Paraoxon; Diethylthiophosphoric acid; Diethylphosphoric acid; Vanillate; 4-Carboxy-4'-sulfoazobenzene; 4-Sulfocatechol; 3-Sulfomuconate; 4-Sulfolactone; Dihydrophloroglucinol; Nitrobenzene; Nitrosobenzene; 2-Hydroxy-1,4-benzoquinone; (R)-Mandelamide; 1,4-Cyclohexanedione; Benzonitrile; Benzamide; Syringic acid; 3-Nitrophenol; 3-Hydroxyaminophenol; Aminohydroquinone; Phenylboronic acid; o-Nitrobenzoate; o-Hydroxylaminobenzoate; Cyclopropanecarboxylate; Cyclopropanecarboxyl-CoA; 3-Hydroxy-5-oxohexanoate; 3-Hydroxy-5-oxohexanoyl-CoA; Thiobenzamide; Thiobenzamide S-oxide; Thiobenzamide S,S-dioxide; 5-Carboxyvanillic acid; 4-Carboxy-2-hydroxy-6-methoxy-6-oxohexa-2,4-dienoate; 5,5'-Dehydrodivanillate; 2,2',3-Trihydroxy-3'-methoxy-5,5'-dicarboxybiphenyl; 4-[2-(5-Carboxy-2-hydroxy-3-methoxyphenyl)-2-oxoethylidene]-2-hydroxy-2-pentenedioate; 4-Aminocatechol; 4-Nitrobenzoate; 4-Hydroxylaminobenzoate

This pathway is Aminobenzoate degradation - Paraburkholderia ginsengisoli.
KEGG pathway pgis00627
Class: Metabolism > Xenobiotics biodegradation and metabolism

Related pathways
- Benzoate degradation; Tryptophan metabolism
